RNA biosynthesis > RNA polymerase II-dependent transcription > transcription elongation > SPT6-IWS1 transcription elongation complex > component SPT6
Petunia axillaris, MapMan bin assignment (PLAZA 5.0)

Identifier: 15.3.5.4.1
Parent bin: RNA biosynthesis > RNA polymerase II-dependent transcription > transcription elongation > SPT6-IWS1 transcription elongation complex

Genes assigned to this bin (1):
- Peaxi162Scf00601g00007
